Organism: Zea mays
Source: MapMan bin assignment (MapMan store resource 537)

Genes assigned to this bin (1):
- LOC100283746 (uncharacterized LOC100283746)

MapMan bin: Coenzyme metabolism > FMN/FAD biosynthesis > FMN hydrolase
Identifier: 7.10.10
Parent bin: Coenzyme metabolism > FMN/FAD biosynthesis
